# Folate biosynthesis - Streptomyces clavuligerus
KEGG pathway sclf00790
Organism: Streptomyces clavuligerus (Prokaryotes > Bacteria > Actinomycetota > Streptomyces)
Projected from a reference pathway through KEGG orthologs, so not all of it need apply to this organism.
Class: Metabolism > Metabolism of cofactors and vitamins

Tetrahydrofolate biosynthesis, GTP => THF (module M00126, partly present)
Step 1: GTP => Formamidopyrimidine nucleoside triphosphate. GTP + H2O <=> Formamidopyrimidine nucleoside triphosphate (R00428, EC 3.5.4.16). Catalysed by GTP cyclohydrolase IA: BB341_16355.
Step 2: Formamidopyrimidine nucleoside triphosphate => 2,5-Diaminopyrimidine nucleoside triphosphate. Formamidopyrimidine nucleoside triphosphate + H2O <=> 2,5-Diaminopyrimidine nucleoside triphosphate + Formate (R05046, EC 3.5.4.16). Catalysed by GTP cyclohydrolase IA: BB341_16355.
Step 3: 2,5-Diaminopyrimidine nucleoside triphosphate <=> 2,5-Diamino-6-(5'-triphosphoryl-3',4'-trihydroxy-2'-oxopentyl)-amino-4-oxopyrimidine (R05048, EC 3.5.4.16). Catalysed by GTP cyclohydrolase IA: BB341_16355.
Step 4: 2,5-Diamino-6-(5'-triphosphoryl-3',4'-trihydroxy-2'-oxopentyl)-amino-4-oxopyrimidine => 7,8-Dihydroneopterin 3'-triphosphate. 7,8-Dihydroneopterin 3'-triphosphate + H2O <=> 2,5-Diamino-6-(5'-triphosphoryl-3',4'-trihydroxy-2'-oxopentyl)-amino-4-oxopyrimidine (R04639, EC 3.5.4.16). Catalysed by GTP cyclohydrolase IA: BB341_16355.
Step 5: 7,8-Dihydroneopterin 3'-triphosphate => Dihydroneopterin phosphate. Reaction R04638. No gene is listed for this step.
Step 6: Dihydroneopterin phosphate => 7,8-Dihydroneopterin. Reaction R04621. No gene is listed for this step.
- Alternative to steps 5-6: 7,8-Dihydroneopterin 3'-triphosphate => 7,8-Dihydroneopterin. 7,8-Dihydroneopterin 3'-triphosphate + 3 H2O <=> 7,8-Dihydroneopterin + 3 Orthophosphate (R04620, EC 3.1.3.1). Catalysed by alkaline phosphatase D: BB341_20645, BB341_25155, BB341_21720.
Step 7: 7,8-Dihydroneopterin => 6-(Hydroxymethyl)-7,8-dihydropterin. 7,8-Dihydroneopterin <=> Glycolaldehyde + 6-(Hydroxymethyl)-7,8-dihydropterin (R03504, EC 4.1.2.25). Catalysed by 7,8-dihydroneopterin aldolase/epimerase/oxygenase: BB341_16370.
Step 8: 6-(Hydroxymethyl)-7,8-dihydropterin => 6-Hydroxymethyl-7,8-dihydropterin diphosphate. ATP + 6-(Hydroxymethyl)-7,8-dihydropterin <=> AMP + 6-Hydroxymethyl-7,8-dihydropterin diphosphate (R03503, EC 2.7.6.3). Catalysed by 2-amino-4-hydroxy-6-hydroxymethyldihydropteridine diphosphokinase: BB341_16365.
Step 9: From the product of step 7: 6-(Hydroxymethyl)-7,8-dihydropterin => Dihydropteroate. 6-(Hydroxymethyl)-7,8-dihydropterin + 4-Aminobenzoate <=> Dihydropteroate + H2O (R03066, EC 2.5.1.15). Catalysed by dihydropteroate synthase: BB341_16380, BB341_08745.
Step 10: From the product of step 8: 6-Hydroxymethyl-7,8-dihydropterin diphosphate => Dihydropteroate. 6-Hydroxymethyl-7,8-dihydropterin diphosphate + 4-Aminobenzoate <=> Diphosphate + Dihydropteroate (R03067, EC 2.5.1.15). Catalysed by dihydropteroate synthase: BB341_16380, BB341_08745.
Step 11: Dihydropteroate => Dihydrofolate. ATP + Dihydropteroate + L-Glutamate <=> ADP + Orthophosphate + Dihydrofolate (R02237, EC 6.3.2.12, 6.3.2.17). Catalysed by dihydrofolate synthase / folylpolyglutamate synthase: BB341_19405.
Step 12: Dihydrofolate <=> Tetrahydrofolate. Reaction R00936 or R00939. No gene is listed for this step.

Molybdenum cofactor biosynthesis, GTP => molybdenum cofactor (module M00880, partly present)
Step 1: GTP => (8S)-3',8-Cyclo-7,8-dihydroguanosine 5'-triphosphate. GTP + S-Adenosyl-L-methionine + Reduced acceptor <=> (8S)-3',8-Cyclo-7,8-dihydroguanosine 5'-triphosphate + 5'-Deoxyadenosine + L-Methionine + Acceptor (R09394, EC 4.1.99.22). Catalysed by GTP 3',8-cyclase: BB341_22830.
Step 2: (8S)-3',8-Cyclo-7,8-dihydroguanosine 5'-triphosphate => Precursor Z. (8S)-3',8-Cyclo-7,8-dihydroguanosine 5'-triphosphate + H2O <=> Precursor Z + Diphosphate (R11372, EC 4.6.1.17). Catalysed by cyclic pyranopterin monophosphate synthase: BB341_16815.
Step 3: Precursor Z => Molybdopterin. Precursor Z + 2 Thiocarboxy-[sulfur-carrier protein] <=> Molybdopterin + 2 Sulfur-carrier protein (R09395, EC 2.8.1.12). Catalysed by molybdopterin synthase catalytic subunit: BB341_08445.
Step 4: Molybdopterin => Adenylated molybdopterin. Reaction R09726. No gene is listed for this step.
Step 5: Adenylated molybdopterin => Molybdoenzyme molybdenum cofactor. Adenylated molybdopterin + Molybdate <=> Molybdoenzyme molybdenum cofactor + AMP + H2O (R09735, EC 2.10.1.1). Catalysed by molybdopterin molybdotransferase: BB341_16810, BB341_13670.

Further reactions
- GTP => 2,5-Diamino-6-(5-phospho-D-ribosylamino)pyrimidin-4(3H)-one. GTP + 4 H2O <=> Formate + 2,5-Diamino-6-(5-phospho-D-ribosylamino)pyrimidin-4(3H)-one + 2 Orthophosphate (R00425, EC 3.5.4.25). Catalysed by 3,4-dihydroxy 2-butanone 4-phosphate synthase / GTP cyclohydrolase II: BB341_24545.
- 7,8-Dihydroneopterin => 7,8-Dihydroxanthopterin. 7,8-Dihydroneopterin + Oxygen <=> 7,8-Dihydroxanthopterin + Formate + Glycolaldehyde (R11037, EC 1.13.11.81). Catalysed by 7,8-dihydroneopterin aldolase/epimerase/oxygenase: BB341_16370.
- 7,8-Dihydroneopterin <=> 7,8-Dihydromonapterin (R11073, EC 5.1.99.8). Catalysed by 7,8-dihydroneopterin aldolase/epimerase/oxygenase: BB341_16370.
- Tetrahydrofolate <=> THF-L-glutamate. ATP + Tetrahydrofolate + L-Glutamate <=> ADP + Orthophosphate + THF-L-glutamate (R00942, EC 6.3.2.17). Catalysed by dihydrofolate synthase / folylpolyglutamate synthase: BB341_19405.
- 4a-Hydroxytetrahydrobiopterin => Dihydrobiopterin. 4a-Hydroxytetrahydrobiopterin <=> Dihydrobiopterin + H2O (R04734, EC 4.2.1.96). Catalysed by 4a-hydroxytetrahydrobiopterin dehydratase: BB341_20860, BB341_20880, BB341_12955.
- Chorismate => 4-Amino-4-deoxychorismate. Chorismate + L-Glutamine <=> 4-Amino-4-deoxychorismate + L-Glutamate (R01716, EC 2.6.1.85). Catalysed by para-aminobenzoate synthetase component II: BB341_13860; para-aminobenzoate synthetase component I: BB341_24085.
- THF-polyglutamate <=> THF-polyglutamate. ATP + THF-polyglutamate(n) + L-Glutamate <=> ADP + Orthophosphate + THF-polyglutamate(n+1) (R04241, EC 6.3.2.17). Catalysed by dihydrofolate synthase / folylpolyglutamate synthase: BB341_19405.
